Fe-Mo cofactor biosynthesis in Sporanaerobacter acetigenes DSM 13106

Class: Cofactor biosynthesis. Proteins placed by automatic annotation (unreviewed entries).

Other members. Genes: SAMN02745180_02229 (A0A1M5YJA0)
